RNA processing > organelle machinery > RNA modification > A-to-I RNA editing > chloroplast-tRNA adenosine deaminase
Magnolia biondii, MapMan bin assignment (PLAZA 5.0)

Identifier: 16.11.3.4.1
Parent bin: RNA processing > organelle machinery > RNA modification > A-to-I RNA editing

Genes assigned to this bin (1):
- MBI16_g36049_MAGBIO
